# Photosynthesis > photophosphorylation > photosystem I > assembly and maintenance > assembly factor (Y3IP1)

Organism: Lolium perenne
Source: MapMan bin assignment (PLAZA 5.0)

Genes assigned to this bin (1):
- V3.Lp_chr3_0G18814

Identifier: 1.1.4.3.6
Parent bin: Photosynthesis > photophosphorylation > photosystem I > assembly and maintenance
